Drug metabolism - other enzymes - Bubalus kerabau (carabao)
KEGG pathway bke00983
Organism: Bubalus kerabau (carabao) (Eukaryotes > Animals > Mammals > Artiodactyla)
The steps and any description are KEGG's general ones. This genome's genes are matched to them by orthology.
Only part of this genome's gene assignments is listed here.
Class: Metabolism > Xenobiotics biodegradation and metabolism

## Reactions
  Capecitabine (JAN/USP/INN) => 5'-Deoxy-5-fluorocytidine. Capecitabine + H2O <=> 5'-Deoxy-5-fluorocytidine + 1-Pentanol + CO2 (R08220, EC 3.1.1.1). Catalysed by carboxylesterase 1: 129630601; carboxylesterase 2: CES2 (129631445).
  5'-Deoxy-5-fluorocytidine => Doxifluridine (JP19/INN). 5'-Deoxy-5-fluorocytidine + H2O <=> 5'-Deoxy-5-fluorouridine + Ammonia (R08221, EC 3.5.4.5). Catalysed by cytidine deaminase: CDA (129647102).
  Fluorouracil (JP19/USP/INN) => 5,6-Dihydro-5-fluorouracil. 5-FU + NADPH + H+ <=> 5,6-Dihydro-5-fluorouracil + NADP+ (R08226, EC 1.3.1.2). Catalysed by dihydropyrimidine dehydrogenase (NADP+): DPYD (129655084).
  alpha-Fluoro-beta-ureidopropionic acid => alpha-Fluoro-beta-alanine. alpha-Fluoro-beta-ureidopropionic acid + H2O <=> alpha-Fluoro-beta-alanine + CO2 + Ammonia (R08228, EC 3.5.1.6). Catalysed by beta-ureidopropionase: UPB1 (129629624).
  Fluorouracil (JP19/USP/INN) <=> 5-Fluorouridine. 5-FU + alpha-D-Ribose 1-phosphate <=> 5-Fluorouridine + Orthophosphate (R08229, EC 2.4.2.3). Catalysed by uridine phosphorylase: UPP2 (129646405), UPP1 (129658490).
  5-Fluorouridine => 5-Fluorouridine monophosphate. 5-Fluorouridine + ATP <=> 5-Fluorouridine monophosphate + ADP (R08232, EC 2.7.1.48). Catalysed by uridine kinase: UCK1 (129623670), UCKL1 (129625714), UCK2 (129656561).
  5-Fluorouridine monophosphate => 5-Fluorouridine diphosphate. ATP + 5-Fluorouridine monophosphate <=> ADP + 5-Fluorouridine diphosphate (R11891, EC 2.7.4.14). Catalysed by UMP-CMP kinase: 129655260, CMPK1 (129655487).
  5-Fluorouridine diphosphate => 5-Fluorodeoxyuridine diphosphate. 5-Fluorodeoxyuridine diphosphate + Thioredoxin disulfide + H2O <=> 5-Fluorouridine diphosphate + Thioredoxin (R11893, EC 1.17.4.1). Catalysed by ribonucleoside-diphosphate reductase subunit M1: RRM1 (129629148); ribonucleoside-diphosphate reductase subunit M2: RRM2 (129623463), RRM2B (129627005), 129644900.
  5-Fluorodeoxyuridine triphosphate => 5-Fluorodeoxyuridine monophosphate. 5-Fluorodeoxyuridine triphosphate + H2O <=> 5-Fluorodeoxyuridine monophosphate + Diphosphate (R11896, EC 3.6.1.23). Catalysed by dUTP diphosphatase: DUT (129621504).
  5-Fluorodeoxyuridine monophosphate => 5-Fluorodeoxyuridine diphosphate. ATP + 5-Fluorodeoxyuridine monophosphate <=> ADP + 5-Fluorodeoxyuridine diphosphate (R11892, EC 2.7.4.14). Catalysed by UMP-CMP kinase: 129655260, CMPK1.
  Floxuridine (USP/INN) => 5-Fluorodeoxyuridine monophosphate. 5-Fluorodeoxyuridine + ATP <=> 5-Fluorodeoxyuridine monophosphate + ADP (R08233, EC 2.7.1.21). Catalysed by thymidine kinase: TK2 (129630888), TK1 (129648698).
  Fluorouracil (JP19/USP/INN) => 5-Fluorouridine monophosphate. 5-FU + 5-Phospho-alpha-D-ribose 1-diphosphate <=> 5-Fluorouridine monophosphate + Diphosphate (R08231, EC 2.4.2.10). Catalysed by uridine monophosphate synthetase: UMPS (129643639).
  Mercaptopurine (INN) => 6-Thiourate. 6-Mercaptopurine + 2 H2O + 2 Oxygen <=> 6-Thiourate + 2 Hydrogen peroxide (R08235, EC 1.17.3.2). Catalysed by xanthine dehydrogenase/oxidase: XDH (129622893).
  Mercaptopurine (INN) => 6-Methylmercaptopurine. 6-Mercaptopurine + S-Adenosyl-L-methionine <=> 6-Methylmercaptopurine + S-Adenosyl-L-homocysteine (R08236, EC 2.1.1.67). Catalysed by thiopurine S-methyltransferase: TPMT (129645486).
  6-Methylmercaptopurine => 6-Methylthiopurine 5'-monophosphate ribonucleotide. 6-Methylmercaptopurine + 5-Phospho-alpha-D-ribose 1-diphosphate <=> 6-Methylthiopurine 5'-monophosphate ribonucleotide + Diphosphate (R08238, EC 2.4.2.8). Catalysed by hypoxanthine phosphoribosyltransferase: HPRT1 (129639015), 129656270.
  Mercaptopurine (INN) => 6-Thioinosine-5'-monophosphate. 6-Mercaptopurine + 5-Phospho-alpha-D-ribose 1-diphosphate <=> 6-Thioinosine-5'-monophosphate + Diphosphate (R08237, EC 2.4.2.8). Catalysed by hypoxanthine phosphoribosyltransferase: HPRT1, 129656270.
  6-Thioinosine-5'-monophosphate => 6-Methylthiopurine 5'-monophosphate ribonucleotide. 6-Thioinosine-5'-monophosphate + S-Adenosyl-L-methionine <=> 6-Methylthiopurine 5'-monophosphate ribonucleotide + S-Adenosyl-L-homocysteine (R08239, EC 2.1.1.67). Catalysed by thiopurine S-methyltransferase: TPMT.
  6-Thioxanthine 5'-monophosphate => 6-Thioguanosine monophosphate. 6-Thioxanthine 5'-monophosphate + ATP + L-Glutamine + H2O <=> 6-Thioguanosine monophosphate + AMP + Diphosphate + L-Glutamate (R08244, EC 6.3.5.2). Catalysed by GMP synthase (glutamine-hydrolysing): GMPS (129643994).
  6-Thioguanosine monophosphate => 6-Methylthioguanosine monophosphate. 6-Thioguanosine monophosphate + S-Adenosyl-L-methionine <=> 6-Methylthioguanosine monophosphate + S-Adenosyl-L-homocysteine (R08246, EC 2.1.1.67). Catalysed by thiopurine S-methyltransferase: TPMT.
  6-Mercaptopurine ribonucleoside triphosphate => 6-Thioinosine-5'-monophosphate. 6-Mercaptopurine ribonucleoside triphosphate + H2O <=> 6-Thioinosine-5'-monophosphate + Diphosphate (R08243, EC 3.6.1.66). Catalysed by XTP/dITP diphosphohydrolase: ITPA (129625688).
  Tioguanine (INN) => 6-Thioguanosine monophosphate. Thioguanine + 5-Phospho-alpha-D-ribose 1-diphosphate <=> 6-Thioguanosine monophosphate + Diphosphate (R08245, EC 2.4.2.8). Catalysed by hypoxanthine phosphoribosyltransferase: HPRT1, 129656270.
  Isoniazid (JP19/USP/INN) => N-Acetylisoniazid. Acetyl-CoA + Isoniazid <=> CoA + N-Acetylisoniazid (R08248, EC 2.3.1.5). Catalysed by arylamine N-acetyltransferase: 129642952.
  N-Acetylisoniazid => Isonicotinic acid + Acetylhydrazine. N-Acetylisoniazid + H2O <=> Acetylhydrazine + Isonicotinic acid (R08249, EC 3.1.1.1). Catalysed by carboxylesterase 1: 129630601.
  Acetylhydrazine => N,N'-Diacetylhydrazine. Acetyl-CoA + Acetylhydrazine <=> CoA + N,N'-Diacetylhydrazine (R08250, EC 2.3.1.5). Catalysed by arylamine N-acetyltransferase: 129642952.
  Hydrazine => Acetylhydrazine. Acetyl-CoA + Hydrazine <=> CoA + Acetylhydrazine (R11902, EC 2.3.1.5). Catalysed by arylamine N-acetyltransferase: 129642952.
  Acetylhydrazine => Hepatotoxins. Acetylhydrazine + NADPH + H+ + Oxygen <=> Hepatotoxins + NADP+ + H2O (R11904, EC 1.14.14.-). Catalysed by cytochrome P450 family 2 subfamily E1: 129636862.
  Isoniazid (JP19/USP/INN) => Hydrazine + Isonicotinic acid. Isoniazid + H2O <=> Isonicotinic acid + Hydrazine (R08251, EC 3.1.1.1). Catalysed by carboxylesterase 1: 129630601.
  Irinotecan (INN) => SN-38. Irinotecan + H2O <=> SN-38 + 1,4'-Bipiperidine-1'-carboxylic acid (R08255, EC 3.1.1.1). Catalysed by carboxylesterase 1: 129630601; carboxylesterase 2: CES2.
  SN-38 => SN38 glucuronide. SN-38 + UDP-glucuronate <=> SN38 glucuronide + UDP (R08259, EC 2.4.1.17). Catalysed by glucuronosyltransferase: 129657254, 129657939.
  SN38 glucuronide => SN-38. SN38 glucuronide + H2O <=> SN-38 + D-Glucuronate (R08260, EC 3.2.1.31). Catalysed by beta-glucuronidase: GUSB (129638024).
  NPC => SN-38. NPC + H2O <=> SN-38 + 4-Amino-1-piperidinecarboxylic acid (R08258, EC 3.1.1.1). Catalysed by carboxylesterase 1: 129630601; carboxylesterase 2: CES2.
